# Phosphotransferase system (PTS) - Methylomusa anaerophila
KEGG pathway mana02060
Organism: Methylomusa anaerophila (Prokaryotes > Bacteria > other Bacillota > Methylomusa)
Derived from the reference map by orthology, which does not show that the pathway is active here.
Class: Environmental Information Processing > Membrane transport

## Interactions and regulation (reference wiring, genes placed by orthology)
- Key: -> activation, -| inhibition, => induced expression, =| repressed expression, --- binding, -+- dissociation, ..> indirect effect, -/- lost interaction, ... state change.
- ptsI -> ptsH (phosphorylation)
- ptsH -> ptsG; MAMMFC1_00691 [scrA] (phosphorylation)
- ptsG is linked to D-Glucose 6-phosphate (relation type not given)
- ptsG is linked to Maltose 6'-phosphate/D-Glucose 6-phosphate (relation type not given)
- MAMMFC1_00691 [scrA] is linked to Sucrose 6-phosphate (relation type not given)
- ptsG is linked to Arbutin 6-phosphate/Salicin 6-phosphate/6-Phospho-beta-D-glucosyl-(1,4)-D-glucose (relation type not given)
- ptsG is linked to N-Acetylmuramic acid 6-phosphate (relation type not given)
- ptsG is linked to alpha,alpha'-Trehalose 6-phosphate (relation type not given)
- D-Glucose is linked to ptsG (relation type not given)
- Maltose/D-Glucose is linked to ptsG (relation type not given)
- Sucrose is linked to MAMMFC1_00691 [scrA] (relation type not given)
- Arbutin/Salicin/Cellobiose is linked to ptsG (relation type not given)
- alpha,alpha-Trehalose is linked to ptsG (relation type not given)
- N-Acetylmuramate is linked to ptsG (relation type not given)

## Genes
- ptsI (MAMMFC1_01670): phosphoenolpyruvate-protein phosphotransferase [K08483; EC 2.7.3.9]
- ptsH (MAMMFC1_02867): phosphocarrier protein HPr [K02784]
- ptsG (MAMMFC1_03323): PTS system glucose-specific EIICBA component [K02777; EC 2.7.1.-]
- MAMMFC1_00691: PTS system EIIBC component [K02810; EC 2.7.1.211]
